Organism: Rhodobacter capsulatus SB 1003, genome GCF_000021865.1 (Alphaproteobacteria); 2 of 3 orthologous groups of one pathway present.

- SrkA, Homoserine kinase (COG2334; EC 2.7.1.39): RCAP_RS17175 (WP_013069168.1, 324 aa)
  L-homoserine + ATP = O-phospho-L-homoserine + ADP + H(+)
- ThrC, Threonine synthase (COG0498; EC 4.2.3.1): RCAP_RS15305 (WP_013068793.1, 468 aa)
  O-phospho-L-homoserine + H2O = L-threonine + phosphate
Not found in this genome: ThrB (COG0083)

Pathway or system: Threonine biosynthesis.
